Organism: Cucumis sativus
Source: MapMan bin assignment (MapMan store resource 536)

Genes assigned to this bin (1):
- csav3_6g037950

MapMan bin: Solute transport > primary active transport > V-type ATPase complex > peripheral V1 subcomplex > subunit D
Identifier: 24.1.1.2.4
Parent bin: Solute transport > primary active transport > V-type ATPase complex > peripheral V1 subcomplex
